Organism: Azohydromonas caseinilytica. Proteins placed by automatic annotation (unreviewed entries).

Sub-pathway: (S)-dihydroorotate from bicarbonate
Step 1 of 3: carbamoyl-phosphate synthase (glutamine-hydrolyzing) (EC 6.3.5.5); glutaminase (EC 3.5.1.2). Genes: carA (HHL10_10500, A0A848FB30)
  hydrogencarbonate + L-glutamine + 2 ATP + H2O = carbamoyl phosphate + L-glutamate + 2 ADP + phosphate + 2 H(+) [RHEA:18633]
  L-glutamine + H2O = L-glutamate + NH4(+) [RHEA:15889]
Step 1 of 3: carbamoyl-phosphate synthase (glutamine-hydrolyzing) (EC 6.3.5.5); carbamoyl-phosphate synthase (ammonia) (EC 6.3.4.16). Genes: carB (HHL10_10495, A0A848FAD5)
  hydrogencarbonate + L-glutamine + 2 ATP + H2O = carbamoyl phosphate + L-glutamate + 2 ADP + phosphate + 2 H(+) [RHEA:18633]
  hydrogencarbonate + NH4(+) + 2 ATP = carbamoyl phosphate + 2 ADP + phosphate + 2 H(+) [RHEA:18029]
Step 2 of 3: aspartate carbamoyltransferase (EC 2.1.3.2). Genes: pyrB (HHL10_09140, A0A848F704)
  carbamoyl phosphate + L-aspartate = N-carbamoyl-L-aspartate + phosphate + H(+) [RHEA:20013]
Step 3 of 3: dihydroorotase (EC 3.5.2.3). Genes: pyrC (HHL10_26340, A0A848FGM0)
  (S)-dihydroorotate + H2O = N-carbamoyl-L-aspartate + H(+) [RHEA:24296]

Sub-pathway: orotate from (S)-dihydroorotate (quinone route)
Step 1 of 1: dihydroorotate dehydrogenase (quinone) (EC 1.3.5.2). Genes: pyrD (HHL10_06185, A0A848F4L1)
  (S)-dihydroorotate + a quinone = orotate + a quinol [RHEA:30187]

Sub-pathway: UMP from orotate
Step 1 of 2: orotate phosphoribosyltransferase (EC 2.4.2.10). Genes: pyrE (HHL10_14860, A0A848FCY4)
  orotidine 5'-phosphate + diphosphate = orotate + 5-phospho-alpha-D-ribose 1-diphosphate [RHEA:10380]
Step 2 of 2: orotidine-5'-phosphate decarboxylase (EC 4.1.1.23). Genes: pyrF (HHL10_14925, A0A848FAB8)
  orotidine 5'-phosphate + H(+) = UMP + CO2 [RHEA:11596]

Pathway: UMP biosynthesis via de novo pathway (pyrimidine metabolism) in Azohydromonas caseinilytica.
